DTDP-L-rhamnose biosynthesis in Flavobacterium aurantiibacter

Class: Carbohydrate biosynthesis. Proteins placed by automatic annotation (unreviewed entries).

Member: dTDP-4-dehydrorhamnose 3,5-epimerase (EC 5.1.3.13). Genes: rfbC (CHX27_12825, A0A255ZJF7)
  dTDP-4-dehydro-6-deoxy-alpha-D-glucose = dTDP-4-dehydro-beta-L-rhamnose [RHEA:16969]
Member: dTDP-4-dehydrorhamnose reductase (EC 1.1.1.133). Genes: rfbD (CHX27_12830, A0A255ZLN0)
  dTDP-beta-L-rhamnose + NADP(+) = dTDP-4-dehydro-beta-L-rhamnose + NADPH + H(+) [RHEA:21796]
